Organism: Kytococcus aerolatus. Proteins placed by automatic annotation (unreviewed entries).

Sub-pathway: 4-methyl-5-(2-phosphoethyl)-thiazole from 5-(2-hydroxyethyl)-4-methylthiazole
Step 1 of 1: hydroxyethylthiazole kinase (EC 2.7.1.50). Genes: thiM (SAMN05445756_1044, A0A212TDF5)
  5-(2-hydroxyethyl)-4-methylthiazole + ATP = 4-methyl-5-(2-phosphooxyethyl)-thiazole + ADP + H(+) [RHEA:24212]

Sub-pathway: thiamine phosphate from 4-amino-2-methyl-5-diphosphomethylpyrimidine and 4-methyl-5-(2-phosphoethyl)-thiazole
Step 1 of 1: thiamine phosphate synthase (EC 2.5.1.3); hydroxymethylpyrimidine kinase (EC 2.7.1.49); phosphooxymethylpyrimidine kinase (EC 2.7.4.7). Genes: thiE (SAMN05445756_1043, A0A212TDL1)
  2-[(2R,5Z)-2-carboxy-4-methylthiazol-5(2H)-ylidene]ethyl phosphate + 4-amino-2-methyl-5-(diphosphooxymethyl)pyrimidine + 2 H(+) = thiamine phosphate + CO2 + diphosphate [RHEA:47844]
  4-methyl-5-(2-phosphooxyethyl)-thiazole + 4-amino-2-methyl-5-(diphosphooxymethyl)pyrimidine + H(+) = thiamine phosphate + diphosphate [RHEA:22328]
  2-(2-carboxy-4-methylthiazol-5-yl)ethyl phosphate + 4-amino-2-methyl-5-(diphosphooxymethyl)pyrimidine + 2 H(+) = thiamine phosphate + CO2 + diphosphate [RHEA:47848]
  4-amino-5-hydroxymethyl-2-methylpyrimidine + ATP = 4-amino-2-methyl-5-(phosphooxymethyl)pyrimidine + ADP + H(+) [RHEA:23096]
  4-amino-2-methyl-5-(phosphooxymethyl)pyrimidine + ATP = 4-amino-2-methyl-5-(diphosphooxymethyl)pyrimidine + ADP [RHEA:19893]

Sub-pathway: thiamine diphosphate from thiamine phosphate
Step 1 of 1: thiamine-phosphate kinase (EC 2.7.4.16). Genes: thiL (SAMN05445756_1735, A0A212U1J8)
  thiamine phosphate + ATP = thiamine diphosphate + ADP [RHEA:15913]

Not placed at a step:
Member: phosphomethylpyrimidine synthase (EC 4.1.99.17). Genes: thiC (SAMN05445756_0644, A0A212T860)
  5-amino-1-(5-phospho-beta-D-ribosyl)imidazole + S-adenosyl-L-methionine = 4-amino-2-methyl-5-(phosphooxymethyl)pyrimidine + CO + 5'-deoxyadenosine + formate + L-methionine + 3 H(+) [RHEA:24840]

Pathway: thiamine diphosphate biosynthesis (cofactor biosynthesis) in Kytococcus aerolatus.
